# L484_019276 targets (part 3 of 3)

Organism: Morus notabilis
Source: PlantRegMap
Method: promoter scan with the factor's binding motif, no further support

Genes with the motif in their promoter, continued:
L484_018937 L484_018939 L484_018940 L484_018948 L484_018962 L484_018973 L484_018980 L484_018987 L484_018990 L484_018997 L484_018998 L484_019006 L484_019007 L484_019009 L484_019012 L484_019013 L484_019016 L484_019018 L484_019026 L484_019028 L484_019029 L484_019033 L484_019050 L484_019055 L484_019059
L484_019065 L484_019068 L484_019069 L484_019084 L484_019088 L484_019091 L484_019093 L484_019098 L484_019099 L484_019101 L484_019104 L484_019108 L484_019110 L484_019118 L484_019125 L484_019126 L484_019129 L484_019133 L484_019135 L484_019137 L484_019139 L484_019143 L484_019148 L484_019151 L484_019153
L484_019154 L484_019163 L484_019167 L484_019169 L484_019172 L484_019173 L484_019174 L484_019176 L484_019177 L484_019178 L484_019189 L484_019199 L484_019200 L484_019203 L484_019204 L484_019205 L484_019209 L484_019215 L484_019221 L484_019225 L484_019231 L484_019241 L484_019242 L484_019243 L484_019246
L484_019257 L484_019259 L484_019263 L484_019269 L484_019277 L484_019278 L484_019287 L484_019290 L484_019296 L484_019298 L484_019304 L484_019307 L484_019311 L484_019312 L484_019313 L484_019316 L484_019317 L484_019320 L484_019322 L484_019325 L484_019339 L484_019344 L484_019346 L484_019349 L484_019370
L484_019371 L484_019372 L484_019389 L484_019393 L484_019394 L484_019396 L484_019400 L484_019401 L484_019405 L484_019417 L484_019418 L484_019421 L484_019424 L484_019425 L484_019429 L484_019433 L484_019435 L484_019451 L484_019464 L484_019467 L484_019474 L484_019478 L484_019489 L484_019490 L484_019493
L484_019495 L484_019497 L484_019502 L484_019504 L484_019518 L484_019519 L484_019522 L484_019525 L484_019534 L484_019542 L484_019543 L484_019544 L484_019549 L484_019551 L484_019553 L484_019566 L484_019569 L484_019574 L484_019577 L484_019581 L484_019597 L484_019601 L484_019605 L484_019614 L484_019625
L484_019626 L484_019641 L484_019644 L484_019646 L484_019648 L484_019649 L484_019660 L484_019664 L484_019665 L484_019667 L484_019674 L484_019679 L484_019686 L484_019688 L484_019695 L484_019700 L484_019706 L484_019723 L484_019735 L484_019737 L484_019740 L484_019742 L484_019752 L484_019754 L484_019763
L484_019764 L484_019765 L484_019784 L484_019789 L484_019792 L484_019793 L484_019796 L484_019800 L484_019805 L484_019808 L484_019809 L484_019815 L484_019821 L484_019825 L484_019827 L484_019830 L484_019838 L484_019848 L484_019858 L484_019861 L484_019864 L484_019866 L484_019876 L484_019878 L484_019883
L484_019900 L484_019920 L484_019922 L484_019924 L484_019925 L484_019926 L484_019937 L484_019940 L484_019943 L484_019946 L484_019952 L484_019954 L484_019958 L484_019966 L484_019971 L484_019973 L484_019975 L484_019977 L484_019978 L484_019986 L484_019988 L484_019990 L484_020007 L484_020008 L484_020013
L484_020022 L484_020028 L484_020031 L484_020035 L484_020036 L484_020038 L484_020049 L484_020052 L484_020053 L484_020056 L484_020070 L484_020076 L484_020080 L484_020105 L484_020109 L484_020111 L484_020114 L484_020118 L484_020121 L484_020123 L484_020125 L484_020126 L484_020127 L484_020129 L484_020133
L484_020137 L484_020139 L484_020142 L484_020144 L484_020145 L484_020149 L484_020153 L484_020155 L484_020157 L484_020166 L484_020168 L484_020169 L484_020170 L484_020172 L484_020174 L484_020175 L484_020181 L484_020182 L484_020184 L484_020185 L484_020188 L484_020189 L484_020193 L484_020194 L484_020206
L484_020213 L484_020215 L484_020218 L484_020219 L484_020226 L484_020228 L484_020230 L484_020231 L484_020237 L484_020240 L484_020253 L484_020254 L484_020255 L484_020256 L484_020261 L484_020266 L484_020267 L484_020268 L484_020278 L484_020286 L484_020291 L484_020294 L484_020296 L484_020301 L484_020313
L484_020315 L484_020317 L484_020318 L484_020322 L484_020324 L484_020326 L484_020329 L484_020330 L484_020332 L484_020338 L484_020339 L484_020343 L484_020344 L484_020345 L484_020346 L484_020347 L484_020352 L484_020353 L484_020354 L484_020358 L484_020361 L484_020363 L484_020364 L484_020365 L484_020376
L484_020377 L484_020378 L484_020379 L484_020380 L484_020386 L484_020392 L484_020393 L484_020397 L484_020405 L484_020409 L484_020414 L484_020418 L484_020420 L484_020422 L484_020425 L484_020429 L484_020431 L484_020434 L484_020436 L484_020438 L484_020443 L484_020444 L484_020445 L484_020448 L484_020449
L484_020450 L484_020454 L484_020457 L484_020460 L484_020462 L484_020470 L484_020477 L484_020489 L484_020490 L484_020498 L484_020499 L484_020500 L484_020505 L484_020506 L484_020507 L484_020515 L484_020516 L484_020525 L484_020528 L484_020530 L484_020532 L484_020538 L484_020540 L484_020542 L484_020558
L484_020568 L484_020569 L484_020570 L484_020571 L484_020576 L484_020581 L484_020583 L484_020587 L484_020592 L484_020595 L484_020616 L484_020618 L484_020620 L484_020622 L484_020625 L484_020631 L484_020633 L484_020634 L484_020637 L484_020638 L484_020639 L484_020649 L484_020657 L484_020663 L484_020666
L484_020671 L484_020673 L484_020675 L484_020676 L484_020689 L484_020696 L484_020716 L484_020722 L484_020730 L484_020731 L484_020732 L484_020733 L484_020736 L484_020743 L484_020744 L484_020746 L484_020755 L484_020758 L484_020763 L484_020766 L484_020772 L484_020773 L484_020778 L484_020796 L484_020798
L484_020801 L484_020803 L484_020805 L484_020810 L484_020814 L484_020824 L484_020827 L484_020833 L484_020835 L484_020848 L484_020851 L484_020853 L484_020854 L484_020856 L484_020861 L484_020862 L484_020865 L484_020866 L484_020868 L484_020870 L484_020871 L484_020884 L484_020886 L484_020887 L484_020888
L484_020896 L484_020900 L484_020903 L484_020905 L484_020909 L484_020911 L484_020914 L484_020917 L484_020918 L484_020926 L484_020933 L484_020951 L484_020953 L484_020964 L484_020966 L484_020971 L484_020982 L484_020985 L484_020993 L484_020997 L484_021006 L484_021008 L484_021009 L484_021010 L484_021014
L484_021019 L484_021030 L484_021049 L484_021053 L484_021057 L484_021064 L484_021065 L484_021070 L484_021074 L484_021075 L484_021082 L484_021085 L484_021087 L484_021091 L484_021092 L484_021095 L484_021099 L484_021104 L484_021105 L484_021107 L484_021112 L484_021114 L484_021117 L484_021120 L484_021126
L484_021127 L484_021128 L484_021132 L484_021134 L484_021137 L484_021138 L484_021140 L484_021141 L484_021144 L484_021147 L484_021151 L484_021162 L484_021163 L484_021164 L484_021165 L484_021179 L484_021180 L484_021181 L484_021186 L484_021190 L484_021203 L484_021208 L484_021218 L484_021219 L484_021224
L484_021229 L484_021231 L484_021236 L484_021239 L484_021243 L484_021246 L484_021267 L484_021272 L484_021278 L484_021284 L484_021287 L484_021289 L484_021290 L484_021292 L484_021293 L484_021306 L484_021319 L484_021320 L484_021321 L484_021327 L484_021330 L484_021331 L484_021334 L484_021336 L484_021339
L484_021341 L484_021348 L484_021349 L484_021354 L484_021355 L484_021362 L484_021363 L484_021373 L484_021374 L484_021386 L484_021390 L484_021393 L484_021402 L484_021408 L484_021412 L484_021414 L484_021418 L484_021420 L484_021421 L484_021427 L484_021433 L484_021437 L484_021439 L484_021443 L484_021447
L484_021450 L484_021459 L484_021463 L484_021475 L484_021483 L484_021487 L484_021488 L484_021496 L484_021498 L484_021500 L484_021502 L484_021509 L484_021512 L484_021517 L484_021526 L484_021528 L484_021542 L484_021545 L484_021555 L484_021568 L484_021569 L484_021570 L484_021576 L484_021577 L484_021580
L484_021581 L484_021592 L484_021612 L484_021614 L484_021618 L484_021632 L484_021637 L484_021641 L484_021642 L484_021646 L484_021652 L484_021654 L484_021658 L484_021661 L484_021663 L484_021664 L484_021665 L484_021673 L484_021674 L484_021675 L484_021682 L484_021683 L484_021687 L484_021688 L484_021699
L484_021704 L484_021712 L484_021713 L484_021720 L484_021724 L484_021725 L484_021730 L484_021741 L484_021750 L484_021752 L484_021756 L484_021765 L484_021770 L484_021775 L484_021788 L484_021790 L484_021795 L484_021796 L484_021797 L484_021802 L484_021803 L484_021804 L484_021820 L484_021825 L484_021850
L484_021852 L484_021858 L484_021861 L484_021863 L484_021865 L484_021869 L484_021871 L484_021872 L484_021876 L484_021878 L484_021887 L484_021890 L484_021894 L484_021898 L484_021903 L484_021904 L484_021907 L484_021909 L484_021913 L484_021916 L484_021923 L484_021931 L484_021933 L484_021934 L484_021937
L484_021938 L484_021947 L484_021948 L484_021953 L484_021956 L484_021959 L484_021961 L484_021963 L484_021971 L484_021981 L484_021988 L484_021994 L484_021995 L484_022003 L484_022006 L484_022011 L484_022014 L484_022018 L484_022023 L484_022024 L484_022025 L484_022026 L484_022027 L484_022032 L484_022036
L484_022044 L484_022045 L484_022052 L484_022053 L484_022057 L484_022058 L484_022070 L484_022081 L484_022083 L484_022099 L484_022104 L484_022107 L484_022109 L484_022113 L484_022121 L484_022125 L484_022126 L484_022127 L484_022135 L484_022137 L484_022145 L484_022151 L484_022152 L484_022153 L484_022155
L484_022160 L484_022163 L484_022172 L484_022175 L484_022181 L484_022183 L484_022185 L484_022186 L484_022188 L484_022190 L484_022192 L484_022193 L484_022196 L484_022197 L484_022206 L484_022208 L484_022213 L484_022215 L484_022221 L484_022226 L484_022231 L484_022237 L484_022242 L484_022245 L484_022248
L484_022252 L484_022253 L484_022263 L484_022264 L484_022265 L484_022268 L484_022285 L484_022288 L484_022290 L484_022292 L484_022298 L484_022305 L484_022310 L484_022316 L484_022321 L484_022322 L484_022323 L484_022324 L484_022330 L484_022331 L484_022357 L484_022359 L484_022364 L484_022367 L484_022368
L484_022372 L484_022377 L484_022385 L484_022388 L484_022391 L484_022395 L484_022397 L484_022398 L484_022401 L484_022402 L484_022419 L484_022421 L484_022427 L484_022435 L484_022436 L484_022442 L484_022445 L484_022448 L484_022449 L484_022452 L484_022456 L484_022457 L484_022471 L484_022472 L484_022487
L484_022502 L484_022504 L484_022508 L484_022515 L484_022520 L484_022523 L484_022525 L484_022528 L484_022531 L484_022533 L484_022547 L484_022550 L484_022554 L484_022563 L484_022569 L484_022575 L484_022579 L484_022581 L484_022583 L484_022586 L484_022587 L484_022591 L484_022594 L484_022597 L484_022619
L484_022633 L484_022635 L484_022637 L484_022639 L484_022644 L484_022645 L484_022647 L484_022650 L484_022659 L484_022661 L484_022671 L484_022672 L484_022674 L484_022680 L484_022681 L484_022684 L484_022686 L484_022689 L484_022696 L484_022699 L484_022709 L484_022711 L484_022722 L484_022726 L484_022727
L484_022730 L484_022736 L484_022748 L484_022750 L484_022752 L484_022755 L484_022759 L484_022761 L484_022762 L484_022763 L484_022766 L484_022767 L484_022775 L484_022777 L484_022782 L484_022798 L484_022799 L484_022807 L484_022808 L484_022809 L484_022812 L484_022817 L484_022832 L484_022839 L484_022840
L484_022841 L484_022842 L484_022845 L484_022857 L484_022868 L484_022878 L484_022880 L484_022882 L484_022888 L484_022901 L484_022914 L484_022917 L484_022918 L484_022922 L484_022923 L484_022926 L484_022928 L484_022932 L484_022938 L484_022939 L484_022940 L484_022945 L484_022947 L484_022951 L484_022961
L484_022964 L484_022969 L484_022971 L484_022974 L484_022986 L484_022991 L484_022994 L484_022997 L484_023007 L484_023014 L484_023026 L484_023035 L484_023044 L484_023046 L484_023049 L484_023055 L484_023058 L484_023059 L484_023064 L484_023066 L484_023070 L484_023077 L484_023080 L484_023083 L484_023086
L484_023093 L484_023095 L484_023104 L484_023110 L484_023117 L484_023118 L484_023123 L484_023124 L484_023126 L484_023128 L484_023133 L484_023134 L484_023138 L484_023145 L484_023146 L484_023147 L484_023154 L484_023165 L484_023166 L484_023167 L484_023168 L484_023174 L484_023181 L484_023182 L484_023184
L484_023188 L484_023190 L484_023208 L484_023211 L484_023213 L484_023221 L484_023225 L484_023228 L484_023229 L484_023230 L484_023233 L484_023234 L484_023236 L484_023238 L484_023249 L484_023258 L484_023268 L484_023272 L484_023274 L484_023278 L484_023287 L484_023291 L484_023295 L484_023300 L484_023313
L484_023326 L484_023328 L484_023335 L484_023336 L484_023338 L484_023340 L484_023341 L484_023342 L484_023345 L484_023352 L484_023356 L484_023360 L484_023362 L484_023364 L484_023365 L484_023370 L484_023371 L484_023375 L484_023376 L484_023384 L484_023385 L484_023389 L484_023403 L484_023420 L484_023429
L484_023430 L484_023432 L484_023437 L484_023441 L484_023442 L484_023458 L484_023459 L484_023463 L484_023470 L484_023476 L484_023478 L484_023479 L484_023480 L484_023483 L484_023488 L484_023490 L484_023493 L484_023497 L484_023499 L484_023507 L484_023515 L484_023518 L484_023524 L484_023528 L484_023530
L484_023531 L484_023533 L484_023544 L484_023545 L484_023557 L484_023558 L484_023573 L484_023575 L484_023576 L484_023577 L484_023578 L484_023581 L484_023582 L484_023583 L484_023584 L484_023586 L484_023587 L484_023594 L484_023596 L484_023597 L484_023601 L484_023604 L484_023607 L484_023608 L484_023609
L484_023615 L484_023617 L484_023618 L484_023619 L484_023625 L484_023630 L484_023631 L484_023636 L484_023642 L484_023645 L484_023650 L484_023652 L484_023662 L484_023668 L484_023675 L484_023680 L484_023691 L484_023700 L484_023702 L484_023709 L484_023713 L484_023718 L484_023724 L484_023727 L484_023731
L484_023732 L484_023733 L484_023735 L484_023738 L484_023739 L484_023740 L484_023745 L484_023747 L484_023751 L484_023759 L484_023762 L484_023765 L484_023769 L484_023772 L484_023776 L484_023785 L484_023786 L484_023790 L484_023794 L484_023806 L484_023807 L484_023809 L484_023813 L484_023819 L484_023820
L484_023821 L484_023824 L484_023826 L484_023835 L484_023860 L484_023864 L484_023865 L484_023866 L484_023869 L484_023872 L484_023875 L484_023877 L484_023892 L484_023904 L484_023905 L484_023906 L484_023915 L484_023921 L484_023924 L484_023926 L484_023927 L484_023934 L484_023935 L484_023936 L484_023939
L484_023943 L484_023946 L484_023947 L484_023950 L484_023952 L484_023954 L484_023955 L484_023956 L484_023973 L484_023974 L484_023984 L484_023986 L484_023991 L484_023996 L484_023997 L484_023999 L484_024000 L484_024001 L484_024015 L484_024017 L484_024024 L484_024026 L484_024036 L484_024038 L484_024046
L484_024053 L484_024054 L484_024057 L484_024058 L484_024073 L484_024084 L484_024088 L484_024090 L484_024094 L484_024100 L484_024103 L484_024108 L484_024117 L484_024120 L484_024122 L484_024131 L484_024135 L484_024141 L484_024144 L484_024145 L484_024151 L484_024166 L484_024182 L484_024187 L484_024208
L484_024214 L484_024218 L484_024219 L484_024220 L484_024221 L484_024222 L484_024225 L484_024227 L484_024228 L484_024232 L484_024238 L484_024241 L484_024250 L484_024253 L484_024257 L484_024260 L484_024263 L484_024272 L484_024275 L484_024278 L484_024283 L484_024287 L484_024296 L484_024300 L484_024302
L484_024309 L484_024312 L484_024315 L484_024317 L484_024321 L484_024322 L484_024326 L484_024334 L484_024335 L484_024336 L484_024337 L484_024346 L484_024351 L484_024358 L484_024359 L484_024377 L484_024383 L484_024391 L484_024396 L484_024401 L484_024403 L484_024406 L484_024407 L484_024408 L484_024423
L484_024424 L484_024429 L484_024434 L484_024435 L484_024444 L484_024445 L484_024446 L484_024450 L484_024451 L484_024452 L484_024455 L484_024460 L484_024470 L484_024472 L484_024473 L484_024492 L484_024496 L484_024497 L484_024500 L484_024503 L484_024504 L484_024505 L484_024507 L484_024514 L484_024515
L484_024516 L484_024518 L484_024521 L484_024525 L484_024529 L484_024534 L484_024535 L484_024538 L484_024548 L484_024554 L484_024555 L484_024560 L484_024562 L484_024564 L484_024565 L484_024571 L484_024585 L484_024590 L484_024591 L484_024594 L484_024599 L484_024601 L484_024603 L484_024606 L484_024607
L484_024616 L484_024619 L484_024622 L484_024625 L484_024629 L484_024630 L484_024631 L484_024640 L484_024642 L484_024644 L484_024646 L484_024648 L484_024650 L484_024651 L484_024657 L484_024658 L484_024663 L484_024664 L484_024666 L484_024672 L484_024678 L484_024679 L484_024680 L484_024684 L484_024685
L484_024688 L484_024693 L484_024695 L484_024697 L484_024708 L484_024709 L484_024725 L484_024727 L484_024732 L484_024735 L484_024738 L484_024741 L484_024745 L484_024766 L484_024770 L484_024772 L484_024773 L484_024774 L484_024776 L484_024780 L484_024782 L484_024783 L484_024784 L484_024785 L484_024788
L484_024791 L484_024792 L484_024798 L484_024800 L484_024801 L484_024804 L484_024805 L484_024806 L484_024813 L484_024822 L484_024824 L484_024829 L484_024830 L484_024838 L484_024846 L484_024847 L484_024859 L484_024862 L484_024863 L484_024864 L484_024866 L484_024868 L484_024869 L484_024872 L484_024874
L484_024878 L484_024882 L484_024883 L484_024884 L484_024885 L484_024896 L484_024898 L484_024905 L484_024906 L484_024912 L484_024914 L484_024917 L484_024922 L484_024924 L484_024928 L484_024929 L484_024940 L484_024944 L484_024953 L484_024955 L484_024966 L484_024970 L484_024975 L484_024980 L484_024983
L484_024987 L484_024988 L484_024991 L484_024992 L484_024999 L484_025000 L484_025003 L484_025007 L484_025008 L484_025009 L484_025015 L484_025016 L484_025019 L484_025020 L484_025022 L484_025029 L484_025031 L484_025036 L484_025039 L484_025041 L484_025045 L484_025048 L484_025050 L484_025053 L484_025055
L484_025060 L484_025061 L484_025063 L484_025064 L484_025065 L484_025071 L484_025075 L484_025081 L484_025084 L484_025100 L484_025104 L484_025107 L484_025110 L484_025117 L484_025118 L484_025128 L484_025132 L484_025138 L484_025140 L484_025143 L484_025148 L484_025152 L484_025153 L484_025155 L484_025159
L484_025161 L484_025164 L484_025165 L484_025167 L484_025176 L484_025178 L484_025180 L484_025181 L484_025183 L484_025188 L484_025204 L484_025213 L484_025223 L484_025224 L484_025227 L484_025228 L484_025232 L484_025233 L484_025239 L484_025242 L484_025249 L484_025255 L484_025256 L484_025258 L484_025274
L484_025276 L484_025279 L484_025291 L484_025297 L484_025304 L484_025308 L484_025309 L484_025310 L484_025312 L484_025319 L484_025322 L484_025330 L484_025333 L484_025336 L484_025338 L484_025340 L484_025341 L484_025349 L484_025351 L484_025353 L484_025356 L484_025357 L484_025359 L484_025361 L484_025368
L484_025372 L484_025374 L484_025378 L484_025379 L484_025380 L484_025382 L484_025383 L484_025384 L484_025385 L484_025390 L484_025395 L484_025397 L484_025401 L484_025406 L484_025417 L484_025418 L484_025425 L484_025426 L484_025427 L484_025431 L484_025432 L484_025444 L484_025448 L484_025449 L484_025451
L484_025461 L484_025464 L484_025474 L484_025481 L484_025485 L484_025494 L484_025495 L484_025498 L484_025499 L484_025505 L484_025510 L484_025515 L484_025517 L484_025524 L484_025529 L484_025530 L484_025531 L484_025532 L484_025536 L484_025537 L484_025544 L484_025547 L484_025549 L484_025550 L484_025557
L484_025560 L484_025561 L484_025562 L484_025571 L484_025574 L484_025581 L484_025582 L484_025584 L484_025585 L484_025586 L484_025594 L484_025595 L484_025601 L484_025602 L484_025604 L484_025607 L484_025636 L484_025638 L484_025640 L484_025642 L484_025658 L484_025665 L484_025682 L484_025684 L484_025685
L484_025697 L484_025703 L484_025706 L484_025708 L484_025709 L484_025713 L484_025717 L484_025719 L484_025721 L484_025728 L484_025732 L484_025733 L484_025737 L484_025738 L484_025743 L484_025748 L484_025751 L484_025759 L484_025760 L484_025775 L484_025781 L484_025784 L484_025787 L484_025789 L484_025790
L484_025803 L484_025807 L484_025808 L484_025812 L484_025817 L484_025819 L484_025821 L484_025823 L484_025824 L484_025825 L484_025827 L484_025835 L484_025836 L484_025837 L484_025838 L484_025839 L484_025840 L484_025841 L484_025845 L484_025850 L484_025852 L484_025853 L484_025863 L484_025871 L484_025872
L484_025876 L484_025881 L484_025882 L484_025883 L484_025884 L484_025888 L484_025893 L484_025897 L484_025898 L484_025902 L484_025906 L484_025912 L484_025913 L484_025914 L484_025917 L484_025923 L484_025925 L484_025926 L484_025927 L484_025929 L484_025934 L484_025938 L484_025939 L484_025942 L484_025943
L484_025947 L484_025948 L484_025954 L484_025955 L484_025956 L484_025960 L484_025961 L484_025962 L484_025968 L484_025970 L484_025973 L484_025974 L484_025980 L484_025987 L484_025993 L484_025997 L484_025998 L484_025999 L484_026002 L484_026006 L484_026012 L484_026034 L484_026037 L484_026039 L484_026043
L484_026047 L484_026049 L484_026050 L484_026055 L484_026058 L484_026059 L484_026062 L484_026065 L484_026077 L484_026079 L484_026082 L484_026083 L484_026084 L484_026085 L484_026086 L484_026091 L484_026093 L484_026094 L484_026100 L484_026101 L484_026119 L484_026120 L484_026123 L484_026125 L484_026127
L484_026137 L484_026138 L484_026142 L484_026146 L484_026150 L484_026151 L484_026157 L484_026159 L484_026160 L484_026162 L484_026163 L484_026170 L484_026179 L484_026185 L484_026189 L484_026192 L484_026197 L484_026199 L484_026201 L484_026204 L484_026212 L484_026214 L484_026216 L484_026224 L484_026227
L484_026229 L484_026230 L484_026235 L484_026247 L484_026248 L484_026251 L484_026253 L484_026258 L484_026262 L484_026274 L484_026278 L484_026282 L484_026302 L484_026306 L484_026307 L484_026316 L484_026319 L484_026325 L484_026331 L484_026344 L484_026360 L484_026363 L484_026367 L484_026369 L484_026371
L484_026375 L484_026376 L484_026381 L484_026382 L484_026383 L484_026386 L484_026389 L484_026396 L484_026404 L484_026406 L484_026408 L484_026409 L484_026410 L484_026412 L484_026414 L484_026418 L484_026419 L484_026420 L484_026429 L484_026430 L484_026431 L484_026437 L484_026440 L484_026443 L484_026446
L484_026447 L484_026449 L484_026450 L484_026455 L484_026456 L484_026461 L484_026462 L484_026478 L484_026479 L484_026481 L484_026486 L484_026492 L484_026494 L484_026498 L484_026505 L484_026506 L484_026512 L484_026514 L484_026515 L484_026520 L484_026534 L484_026537 L484_026545 L484_026553 L484_026560
L484_026565 L484_026566 L484_026573 L484_026574 L484_026579 L484_026584 L484_026586 L484_026594 L484_026596 L484_026598 L484_026599 L484_026601 L484_026603 L484_026606 L484_026608 L484_026614 L484_026616 L484_026619 L484_026622 L484_026626 L484_026632 L484_026636 L484_026638 L484_026640 L484_026641
L484_026643 L484_026654 L484_026658 L484_026659 L484_026660 L484_026664 L484_026665 L484_026667 L484_026668 L484_026669 L484_026671 L484_026672 L484_026681 L484_026682 L484_026683 L484_026684 L484_026691 L484_026694 L484_026695 L484_026698 L484_026700 L484_026703 L484_026704 L484_026710 L484_026712
L484_026715 L484_026717 L484_026723 L484_026726 L484_026728 L484_026731 L484_026732 L484_026734 L484_026735 L484_026740 L484_026745 L484_026747 L484_026757 L484_026760 L484_026763 L484_026770 L484_026776 L484_026777 L484_026793 L484_026796 L484_026798 L484_026811 L484_026816 L484_026826 L484_026827
L484_026834 L484_026837 L484_026840 L484_026861 L484_026867 L484_026874 L484_026877 L484_026878 L484_026884 L484_026888 L484_026891 L484_026895 L484_026900 L484_026930 L484_026936 L484_026937 L484_026945 L484_026953 L484_026956 L484_026963 L484_026964 L484_026971 L484_026972 L484_026975 L484_026978
L484_026986 L484_026987 L484_026988 L484_026994 L484_026997 L484_026998 L484_027005 L484_027007 L484_027022 L484_027024 L484_027025 L484_027039 L484_027049 L484_027063 L484_027064 L484_027065 L484_027067 L484_027069 L484_027070 L484_027071 L484_027076 L484_027078 L484_027079 L484_027087 L484_027092
L484_027099 L484_027104 L484_027111 L484_027120 L484_027122 L484_027126 L484_027129 L484_027135 L484_027139 L484_027141 L484_027144 L484_027152 L484_027154 L484_027155 L484_027156 L484_027163 L484_027164 L484_027168 L484_027169 L484_027170 L484_027171 L484_027179 L484_027181 L484_027186 L484_027191
L484_027192 L484_027200 L484_027211 L484_027215 L484_027221 L484_027226 L484_027233 L484_027236 L484_027243 L484_027255 L484_027256 L484_027257 L484_027258 L484_027259 L484_027263 L484_027265 L484_027266 L484_027274 L484_027283 L484_027285 L484_027287 L484_027288 L484_027291 L484_027293 L484_027308
L484_027311 L484_027312 L484_027313 L484_027315 L484_027324 L484_027326 L484_027336 L484_027338 L484_027342 L484_027343 L484_027344 L484_027352 L484_027353 L484_027356 L484_027361 L484_027363 L484_027367 L484_027368 L484_027372 L484_027387 L484_027402 L484_027403 L484_027404 L484_027405 L484_027406
L484_027407 L484_027415 L484_027422 L484_027423 L484_027430 L484_027432 L484_027433 L484_027435 L484_027444 L484_027445 L484_027458 L484_027463 L484_027465 L484_027470 L484_027475 L484_027477 L484_027478 L484_027479 L484_027480 L484_027481 L484_027483 L484_027488 L484_027491 L484_027493 L484_027496
L484_027502 L484_027512 L484_027516 L484_027528 L484_027531 L484_027533 L484_027536 L484_027539 L484_027542 L484_027558 L484_027560 L484_027562 L484_027571 L484_027573 L484_027576 L484_027584 L484_027587 L484_027589 L484_027591 L484_027595 L484_027606 L484_027607 L484_027610 L484_027618 L484_027621
L484_027622 L484_027625 L484_027627 L484_027628 L484_027631 L484_027639 L484_027640 L484_027641 L484_027643 L484_027647 L484_027648 L484_027653 L484_027659 L484_027663 L484_027665 L484_027675 L484_027676 L484_027684 L484_027690 L484_027692 L484_027695 L484_027699 L484_027703 L484_027712 L484_027715
L484_027719 L484_027722 L484_027726 L484_027728 L484_027732 L484_027740 L484_027741 L484_027746 L484_027756 L484_027762 L484_027772 L484_027773 L484_027775 L484_027778 L484_027782 L484_027783 L484_027786 L484_027788 L484_027796 L484_027800 L484_027806 L484_027812 L484_027813 L484_027816 L484_027818
L484_027820 L484_027832 L484_027834 L484_027836 L484_027838 L484_027840 L484_027846 L484_027856 L484_027862 L484_027863 L484_027866 L484_027868 L484_027869 L484_027876 L484_027880 L484_027881 L484_027887 L484_027889 L484_027900 L484_027902 L484_027915 L484_027917 L484_027920 L484_027926 L484_027927
L484_027934 L484_027935 L484_027939 L484_027942 L484_027953 L484_027956 L484_027962 L484_027963 L484_027969 L484_027970 L484_027972 L484_027975 L484_027976 L484_027983 L484_027984 L484_027986 L484_027992 L484_027994 L484_028000 L484_028002 L484_028010 L484_028019 L484_028029 L484_028031 L484_028034
L484_028036 L484_028038 L484_028044 L484_028047 L484_028058 L484_028060 L484_028063 L484_028067 L484_028068 L484_028070 L484_028072 L484_028075 L484_028076 L484_028077 L484_028080 L484_028082 L484_028085 L484_028088 L484_028101 MATE Myosin-J Polyubiquitin Potassium Presequence Ras-related
SKP1-like Splicing Structural TMV TPR Transcription tRNA Uncharacterized
